A KEGG organism pathway
Organism: Methanobacterium alkalithermotolerans (Prokaryotes > Archaea > Methanobacteriota > Methanobacterium)
The steps and any description are KEGG's general ones. This genome's genes are matched to them by orthology.

Reaction sequence 1
1) L-Serine => O-Acetyl-L-serine. L-Serine + Acetyl-CoA <=> O-Acetyl-L-serine + CoA (R00586, EC 2.3.1.30). Catalysed by serine O-acetyltransferase: cysE (HYG87_01305).
2) O-Acetyl-L-serine + Hydrogen sulfide => L-Cysteine. O-Acetyl-L-serine + Hydrogen sulfide <=> L-Cysteine + Acetate (R00897, EC 2.5.1.47). Catalysed by cysteine synthase: cysK (HYG87_01310).

Further reactions
- L-Homocysteine => Hydrogen sulfide. L-Homocysteine + H2O <=> Hydrogen sulfide + Ammonia + 2-Oxobutanoate (R01283, EC 4.4.1.2). Catalysed by cystathionine gamma-lyase / homocysteine desulfhydrase: HYG87_01500.
- L-Homoserine => O-Succinyl-L-homoserine. Succinyl-CoA + L-Homoserine <=> CoA + O-Succinyl-L-homoserine (R01777, EC 2.3.1.46). Catalysed by homoserine O-acetyltransferase/O-succinyltransferase: HYG87_01455, HYG87_08570.

Other genes on the map
- HYG87_01325: ABC transporter substrate-binding protein [K15553]
- HYG87_01365: ABC transporter substrate-binding protein [K15553]
- HYG87_01315: ABC transporter permease subunit [K15554]
- HYG87_01320: ABC transporter ATP-binding protein [K15555; EC 7.6.2.14]

This pathway is Sulfur metabolism - Methanobacterium alkalithermotolerans.
KEGG pathway meme00920
Class: Metabolism > Energy metabolism

Modules complete in this genome
- Cysteine biosynthesis, serine => cysteine (M00021)
